Organism: Anaerobacterium chartisolvens. Proteins placed by automatic annotation (unreviewed entries).

Sub-pathway: isopentenyl diphosphate from 1-deoxy-D-xylulose 5-phosphate
Step 1 of 6: 1-deoxy-D-xylulose-5-phosphate reductoisomerase (EC 1.1.1.267). Genes: dxr (DFR58_12541, A0A369AQL0)
  2-C-methyl-D-erythritol 4-phosphate + NADP(+) = 1-deoxy-D-xylulose 5-phosphate + NADPH + H(+) [RHEA:13717]
Step 2 of 6: 2-C-methyl-D-erythritol 4-phosphate cytidylyltransferase (EC 2.7.7.60). Genes: ispD (DFR58_10480, A0A369BBM5)
  2-C-methyl-D-erythritol 4-phosphate + CTP + H(+) = 4-CDP-2-C-methyl-D-erythritol + diphosphate [RHEA:13429]
Step 3 of 6: 4-(cytidine 5'-diphospho)-2-C-methyl-D-erythritol kinase (EC 2.7.1.148). Genes: ispE (DFR58_11262, A0A369B3B3)
  4-CDP-2-C-methyl-D-erythritol + ATP = 4-CDP-2-C-methyl-D-erythritol 2-phosphate + ADP + H(+) [RHEA:18437]
Step 4 of 6: 2-C-methyl-D-erythritol 2,4-cyclodiphosphate synthase (EC 4.6.1.12). Genes: DFR58_10479 (A0A369BBA5)
  4-CDP-2-C-methyl-D-erythritol 2-phosphate = 2-C-methyl-D-erythritol 2,4-cyclic diphosphate + CMP [RHEA:23864]
Step 5 of 6: (E)-4-hydroxy-3-methylbut-2-enyl-diphosphate synthase (flavodoxin) (EC 1.17.7.3). Genes: ispG (DFR58_12543, A0A369AT39)
  (2E)-4-hydroxy-3-methylbut-2-enyl diphosphate + oxidized [flavodoxin] + H2O + 2 H(+) = 2-C-methyl-D-erythritol 2,4-cyclic diphosphate + reduced [flavodoxin] [RHEA:43604]
Step 6 of 6: 4-hydroxy-3-methylbut-2-enyl diphosphate reductase (EC 1.17.7.4). Genes: ispH (DFR58_10239, A0A369BEI2)
  dimethylallyl diphosphate + 2 oxidized [2Fe-2S]-[ferredoxin] + H2O = (2E)-4-hydroxy-3-methylbut-2-enyl diphosphate + 2 reduced [2Fe-2S]-[ferredoxin] + 2 H(+) [RHEA:24825]
  isopentenyl diphosphate + 2 oxidized [2Fe-2S]-[ferredoxin] + H2O = (2E)-4-hydroxy-3-methylbut-2-enyl diphosphate + 2 reduced [2Fe-2S]-[ferredoxin] + 2 H(+) [RHEA:24488]

Pathway: isopentenyl diphosphate biosynthesis via DXP pathway (isoprenoid biosynthesis) in Anaerobacterium chartisolvens.
